Glutathione metabolism - Erysipelothrix enhydrae
KEGG pathway eeh00480
Organism: Erysipelothrix enhydrae (Prokaryotes > Bacteria > other Bacillota > Erysipelothrix)
Projected from a reference pathway through KEGG orthologs, so not all of it need apply to this organism.
Only part of this genome's gene assignments is listed here.
Class: Metabolism > Metabolism of other amino acids

Reactions
  Cys-Gly => Glycine + L-Cysteine. Cys-Gly + H2O <=> L-Cysteine + Glycine (R00899, EC 3.4.13.-). Catalysed by dipeptidase D: pepD (LLS04_06530).
  R-S-Cysteinylglycine => S-Substituted L-cysteine + Glycine. R-S-Cysteinylglycine + H2O <=> S-Substituted L-cysteine + Glycine (R04951, EC 3.4.13.-). Catalysed by dipeptidase D: pepD.
  NADP+ => NADPH. 6-Phospho-D-gluconate + NADP+ <=> D-Ribulose 5-phosphate + CO2 + NADPH + H+ (R01528, EC 1.1.1.44). Catalysed by 6-phosphogluconate dehydrogenase: gndA (LLS04_05655).
  NADP+ => NADPH. beta-D-Glucose 6-phosphate + NADP+ <=> D-Glucono-1,5-lactone 6-phosphate + NADPH + H+ (R02736, EC 1.1.1.363, 1.1.1.49). Catalysed by glucose-6-phosphate 1-dehydrogenase: zwf (LLS04_05650).
